Regulon: KN538875.1_FG030 targets
Species: Oryza longistaminata
Database: PlantRegMap
Method: promoter motif matches that lie in conserved elements or pass the FunTFBS conservation filter

Targets with a functional binding site (FunTFBS) (34):
KN538690.1_FG001, KN538693.1_FG051, KN538697.1_FG048, KN538708.1_FG097, KN538709.1_FG101, KN538710.1_FG045, KN538748.1_FG032, KN538766.1_FG043, KN538773.1_FG029, KN538776.1_FG015, KN538805.1_FG011, KN538807.1_FG049, KN538822.1_FG011, KN538869.1_FG029, KN538871.1_FG012, KN538999.1_FG011, KN539049.1_FG004, KN539086.1_FG014, KN539088.1_FG004, KN539189.1_FG005, KN539202.1_FG008, KN539227.1_FG011, KN539231.1_FG001, KN539372.1_FG004, KN539398.1_FG002,
KN539491.1_FG005, KN539755.1_FG002, KN539781.1_FG002, KN539879.1_FG007, KN539891.1_FG003, KN540278.1_FG001, KN540767.1_FG002, KN540915.1_FG008, KN541210.1_FG004

Targets with a motif in a conserved element (104):
KN538684.1_FG200, KN538690.1_FG041, KN538690.1_FG082, KN538691.1_FG044, KN538696.1_FG013, KN538696.1_FG087, KN538699.1_FG080, KN538710.1_FG003, KN538710.1_FG042, KN538713.1_FG097, KN538719.1_FG043, KN538733.1_FG058, KN538733.1_FG062, KN538739.1_FG007, KN538745.1_FG034, KN538762.1_FG050, KN538768.1_FG048, KN538775.1_FG031, KN538778.1_FG056, KN538781.1_FG002, KN538781.1_FG010, KN538781.1_FG019, KN538787.1_FG002, KN538801.1_FG004, KN538804.1_FG001,
KN538808.1_FG042, KN538835.1_FG037, KN538862.1_FG001, KN538873.1_FG004, KN538876.1_FG009, KN538934.1_FG011, KN538945.1_FG018, KN538950.1_FG007, KN538955.1_FG005, KN538955.1_FG017, KN538975.1_FG004, KN538978.1_FG002, KN538979.1_FG004, KN538984.1_FG002, KN538991.1_FG010, KN538997.1_FG011, KN539011.1_FG014, KN539091.1_FG012, KN539100.1_FG014, KN539106.1_FG011, KN539122.1_FG002, KN539133.1_FG007, KN539156.1_FG001, KN539157.1_FG016, KN539185.1_FG009,
KN539215.1_FG002, KN539223.1_FG001, KN539230.1_FG007, KN539232.1_FG001, KN539268.1_FG004, KN539286.1_FG010, KN539294.1_FG011, KN539331.1_FG009, KN539337.1_FG013, KN539352.1_FG009, KN539394.1_FG007, KN539411.1_FG001, KN539420.1_FG004, KN539441.1_FG003, KN539441.1_FG004, KN539449.1_FG003, KN539454.1_FG002, KN539478.1_FG011, KN539480.1_FG008, KN539493.1_FG003, KN539528.1_FG004, KN539536.1_FG010, KN539551.1_FG006, KN539605.1_FG004, KN539613.1_FG009,
KN539619.1_FG006, KN539625.1_FG004, KN539630.1_FG004, KN539767.1_FG003, KN539826.1_FG005, KN539877.1_FG001, KN539877.1_FG003, KN539902.1_FG004, KN539907.1_FG003, KN539929.1_FG004, KN539957.1_FG005, KN540092.1_FG004, KN540108.1_FG003, KN540193.1_FG005, KN540368.1_FG001, KN540554.1_FG003, KN540636.1_FG001, KN540680.1_FG003, KN540691.1_FG002, KN540903.1_FG002, KN540939.1_FG001, KN540956.1_FG002, KN540966.1_FG004, KN541011.1_FG002, KN541327.1_FG001,
KN541899.1_FG002, KN542414.1_FG001, KN542543.1_FG001, KN542748.1_FG001
